Organism: Hapsidospora chrysogenum ATCC 11550. Proteins placed by automatic annotation (unreviewed entries).

Other members. Genes: ACRE_014940 (A0A086TE87)

Pathway: ergosterol biosynthesis (steroid metabolism) in Hapsidospora chrysogenum ATCC 11550.
